Lipopolysaccharide Biosynthesis / Recycling in Vibrio ostreicida UCD KL16
Subsystem of EMBL GEMs Vibrio ostreicida UCD KL16, a genome-scale metabolic model of Vibrio ostreicida UCD KL16. It holds 39 reactions and 31 genes.
The model file names no subsystems; reactions are grouped by the subsystem or pathway that their identifiers have in BiGG, VMH, KEGG or MetaCyc, so a group may be only a fragment of its pathway.

1. KDO(2)-lipid IV A transport via ABC system (periplasm to extracellular)
   ATP [cytosol] + H2O [cytosol] + KDO(2)-lipid IV(A) [periplasm] => ADP [cytosol] + H+ [cytosol] + Phosphate [cytosol] + KDO(2)-lipid IV(A) [extracellular space]
   Genes: WP_076589502.1 and WP_076589503.1 and WP_076590714.1 and WP_076590715.1 and WP_076590716.1

2. 3-deoxy -D-manno-octulosonic -acid 8-phosphate synthase, EC 2.5.1.55
   D-Arabinose 5-phosphate + H2O + Phosphoenolpyruvate => 3-Deoxy-D-manno-octulosonate 8-phosphate + Phosphate  (cytosol)
   Genes: WP_076587545.1

3. 3-deoxy-manno-octulosonate-8-phosphatase, EC 3.1.3.45
   H2O + 3-Deoxy-D-manno-octulosonate 8-phosphate => 3-Deoxy-D-manno-2-octulosonate + Phosphate  (cytosol)
   Genes: WP_076590713.1

4. 3-deoxy-manno-octulosonate cytidylyltransferase, EC 2.7.7.38
   CTP + 3-Deoxy-D-manno-2-octulosonate => CMP-3-deoxy-D-manno-octulosonate + Diphosphate  (cytosol)
   Genes: WP_076584962.1

5. 3-deoxy-D-manno-octulosonic acid transferase, EC 2.4.99.12
   CMP-3-deoxy-D-manno-octulosonate + 2,3,2'3'-Tetrakis(beta-hydroxymyristoyl)-D-glucosaminyl-1,6-beta-D-glucosamine 1,4'-bisphosphate => CMP + H+ + KDO-lipid IV(A)  (cytosol)
   Genes: WP_076589020.1

6. 3-deoxy-D-manno-octulosonic acid transferase, EC 2.4.99.13
   CMP-3-deoxy-D-manno-octulosonate + KDO-lipid IV(A) => CMP + H+ + KDO(2)-lipid IV(A)  (cytosol)
   Genes: WP_076589020.1

7. Endotoxin Synthesis (lauroyl transferase), EC 2.3.1.241
   Dodecanoyl-ACP (n-C12:0ACP) + KDO(2)-lipid IV(A) => Acyl carrier protein + KDO(2)-lipid IV(A) with laurate  (cytosol)
   Genes: WP_076589037.1

8. UDP-N-acetylglucosamine acyltransferase, EC 2.3.1.129
   (R)-3-Hydroxytetradecanoyl-[acyl-carrier protein] + UDP-N-acetyl-D-glucosamine <=> Acyl carrier protein + UDP-3-O-(3-hydroxytetradecanoyl)-N-acetylglucosamine  (cytosol)
   Genes: WP_076586506.1 or (WP_076585229.1 and WP_076586506.1)

9. UDP-3-O-acetylglucosamine deacetylase, EC 3.5.1.108
   H2O + UDP-3-O-(3-hydroxytetradecanoyl)-N-acetylglucosamine => Acetate + UDP-3-O-(3-hydroxytetradecanoyl)-D-glucosamine  (cytosol)
   Genes: WP_076586351.1

10. UDP-3-O-(3-hydroxymyristoyl)glucosamine acyltransferase, EC 2.3.1.191
   (R)-3-Hydroxytetradecanoyl-[acyl-carrier protein] + UDP-3-O-(3-hydroxytetradecanoyl)-D-glucosamine => Acyl carrier protein + H+ + UDP-2,3-bis(3-hydroxytetradecanoyl)glucosamine  (cytosol)
   Genes: WP_076586501.1

11. Lipid A disaccaride synthase, EC 2.4.1.182
   2,3-Bis(3-hydroxytetradecanoyl)-beta-D-glucosaminyl 1-phosphate + UDP-2,3-bis(3-hydroxytetradecanoyl)glucosamine => H+ + Lipid A Disaccharide + UDP  (cytosol)
   Genes: WP_076586508.1

12. Tetraacyldisaccharide 4'kinase, EC 2.7.1.130
   ATP + Lipid A Disaccharide => ADP + H+ + 2,3,2'3'-Tetrakis(beta-hydroxymyristoyl)-D-glucosaminyl-1,6-beta-D-glucosamine 1,4'-bisphosphate  (cytosol)
   Genes: WP_076584966.1

13. UDP-sugar hydrolase, EC 3.6.1.54
   H2O + UDP-2,3-bis(3-hydroxytetradecanoyl)glucosamine => 2 H+ + 2,3-Bis(3-hydroxytetradecanoyl)-beta-D-glucosaminyl 1-phosphate + UMP  (cytosol)
   Genes: WP_076587217.1 or WP_076587543.1

14. Endotoxin Synthesis (myristoyl transferase), EC 2.3.1.243
   KDO(2)-lipid IV(A) with laurate + Myristoyl-ACP (n-C14:0ACP) => Acyl carrier protein + KDO(2)-lipid (A)  (cytosol)
   Genes: WP_076589038.1

15. Heptosyltransferase I (LPS core synthesis), EC 2.4
   ADP-L-glycero-D-manno-heptose + KDO(2)-lipid (A) => ADP + H+ + Heptosyl-kdo2-lipidA  (cytosol)

16. Heptosyltransferase II (LPS core synthesis), EC 2
   ADP-L-glycero-D-manno-heptose + Heptosyl-kdo2-lipidA => ADP + H+ + Heptosyl-heptosyl-kdo2-lipidA  (cytosol)
   Genes: WP_076589017.1

17. Glucosyltransferase (LPS core synthesis) (glucosyl-(1->4Hep1)-heptosyl-(1->3)-heptosyl-(1->5)-kdo2-lipidA)
   Heptosyl-heptosyl-kdo2-lipidA + UDPglucose => H+ + UDP + Glucosyl-heptosyl-heptosyl-kdo2-lipidA  (cytosol)
   Genes: WP_076589028.1

18. Heptosyltransferase (LPS core synthesis) (heptosyl-(1->3Hep2)-glucosyl-(1->4Hep1)-heptosyl-(1->3)-heptosyl-(1->5)-kdo2-lipidA)
   ADP-L-glycero-D-manno-heptose + Glucosyl-heptosyl-heptosyl-kdo2-lipidA => ADP + H+ + Heptosyl-glucosyl-heptosyl-heptosyl-kdo2-lipidA  (cytosol)

19. Geobacter metallireucens modelified lipid A transport via ABC system (periplasm)
   ATP [cytosol] + H2O [cytosol] + Heptosyl-glucosyl-heptosyl-heptosyl-kdo2-lipidA [cytosol] => ADP [cytosol] + H+ [cytosol] + Phosphate [cytosol] + Heptosyl-glucosyl-heptosyl-heptosyl-kdo2-lipidA [periplasm]
   Genes: WP_076589761.1

20. 4-amino-4-deoxy-L-arabinotransferase (LPS lipid A modification, periplasmic face of membrane))
   Undecaprenyl phosphate-4-amino-4-deoxy-L-arabinose + Heptosyl-glucosyl-heptosyl-heptosyl-kdo2-lipidA => Undecaprenyl phosphate + 4-Amino-4-deoxy-L-arabinose modified core oligosaccharide lipid A (G. metallireducens, variant 1)  (periplasm)

21. G. metallireducens core lipid A transport via ABC system (periplasm to extracellular)
   ATP [cytosol] + H2O [cytosol] + 4-Amino-4-deoxy-L-arabinose modified core oligosaccharide lipid A (G. metallireducens, variant 1) [periplasm] => ADP [cytosol] + H+ [cytosol] + Phosphate [cytosol] + 4-Amino-4-deoxy-L-arabinose modified core oligosaccharide lipid A (G. metallireducens, variant 1) [extracellular space]

22. Undecaprenyl phosphate transport (cytoplasm to periplasm)
   Undecaprenyl phosphate [periplasm] => Undecaprenyl phosphate [cytosol]

23. Lipid A transport via ABC system (periplasm)
   ATP [cytosol] + H2O [cytosol] + KDO(2)-lipid (A) [cytosol] => ADP [cytosol] + H+ [cytosol] + Phosphate [cytosol] + KDO(2)-lipid (A) [periplasm]
   Genes: WP_076584968.1 or WP_076589761.1

24. Lipid A transport via ABC system (periplasm to extracellular)
   ATP [cytosol] + H2O [cytosol] + KDO(2)-lipid (A) [periplasm] => ADP [cytosol] + H+ [cytosol] + Phosphate [cytosol] + KDO(2)-lipid (A) [extracellular space]
   Genes: WP_076589502.1 and WP_076589503.1 and WP_076590714.1 and WP_076590715.1 and WP_076590716.1

25. Phosphoethanolamine transferase (c-C16:1)
   KDO(2)-lipid (A) + Phosphatidylethanolamine (dihexadec-9enoyl, n-C16:1) => 1,2-Diacyl-sn-glycerol (dihexadec-9-enoyl, n-C16:1) + Phosphoethanolamine KDO(2)-lipid (A)  (periplasm)
   Genes: WP_076586666.1

26. Phosphoethanolamine lipid A transport via ABC system (periplasm to extracellular)
   ATP [cytosol] + H2O [cytosol] + Phosphoethanolamine KDO(2)-lipid (A) [periplasm] => ADP [cytosol] + H+ [cytosol] + Phosphate [cytosol] + Phosphoethanolamine KDO(2)-lipid (A) [extracellular space]
   Genes: WP_076589502.1 and WP_076589503.1 and WP_076590714.1 and WP_076590715.1 and WP_076590716.1

27. Phosphoethanolamine transferase (c-C16:1)
   KDO(2)-lipid (A) + Phosphatidylethanolamine (dioctadec-11-enoyl, n-C18:1) => 1,2-Diacyl-sn-glycerol (dioctadec-11-enoyl, n-C18:1) + Phosphoethanolamine KDO(2)-lipid (A)  (periplasm)
   Genes: WP_076586666.1

28. Endotoxin Synthesis (palmitoleoyl ACP)
   Cis-hexadec-9-enoyl-[acyl-carrier protein] (n-C16:1) + KDO(2)-lipid IV(A) => Acyl carrier protein + KDO(2)-lipid IV(A) with palmitoleoyl  (cytosol)

29. Endotoxin Synthesis (myristoyl transferase)
   KDO(2)-lipid IV(A) with palmitoleoyl + Myristoyl-ACP (n-C14:0ACP) => Acyl carrier protein + Cold adapted KDO(2)-lipid (A)  (cytosol)
   Genes: WP_076589038.1

30. Lipid (cold) A transport via ABC system (periplasm)
   ATP [cytosol] + H2O [cytosol] + Cold adapted KDO(2)-lipid (A) [cytosol] => ADP [cytosol] + H+ [cytosol] + Phosphate [cytosol] + Cold adapted KDO(2)-lipid (A) [periplasm]
   Genes: WP_076584968.1

31. Cold lipid A transport via ABC system (periplasm to extracellular)
   ATP [cytosol] + H2O [cytosol] + Cold adapted KDO(2)-lipid (A) [periplasm] => ADP [cytosol] + H+ [cytosol] + Phosphate [cytosol] + Cold adapted KDO(2)-lipid (A) [extracellular space]
   Genes: WP_076589502.1 and WP_076589503.1 and WP_076590714.1 and WP_076590715.1 and WP_076590716.1

32. Sedoheptulose 7-phosphate isomerase, EC 5.3.1.28
   Sedoheptulose 7-phosphate => D-Glycero-D-manno-heptose 7-phosphate  (cytosol)
   Genes: WP_076584931.1 or WP_076586316.1 or WP_076586539.1

33. D-glycero-D-manno-heptose 7-phosphate kinase
   ATP + D-Glycero-D-manno-heptose 7-phosphate => ADP + D-Glycero-D-manno-heptose 1,7-bisphosphate + H+  (cytosol)
   Genes: WP_076590032.1

34. D-glycero-D-manno-heptose 1,7-bisphosphate phosphatase
   D-Glycero-D-manno-heptose 1,7-bisphosphate + H2O => D-Glycero-D-manno-heptose 1-phosphate + Phosphate  (cytosol)
   Genes: WP_076586784.1

35. D-glycero-D-manno-hepose 1-phosphate adenyltransferase, EC 2.7.7.70
   ATP + D-Glycero-D-manno-heptose 1-phosphate + H+ => ADP-D-glycero-D-manno-heptose + Diphosphate  (cytosol)
   Genes: WP_076590032.1

36. ADP-D-glycero-D-manno-heptose epimerase, EC 5.1.3.20
   ADP-D-glycero-D-manno-heptose => ADP-L-glycero-D-manno-heptose  (cytosol)
   Genes: WP_076589013.1

37. UDP-glucuronate C-4'' decarboxylase, EC 1.1.1.305
   NAD+ + UDP-D-glucuronate => CO2 + NADH + UDP-4-keto-pyranose  (cytosol)

38. UDP-4''-ketopentose:UDP-4-amino-4-deoxy-L-arabinose aminotransferase, EC 2.6.1.87
   L-Glutamate + UDP-4-keto-pyranose <=> 2-Oxoglutarate + Uridine 5''-diphospho-{beta}-4-deoxy-4-amino-L-arabinose  (cytosol)
   Genes: WP_076589010.1

39. Transport (cytoplasm to periplasm)
   Undecaprenyl phosphate-4-amino-4-deoxy-L-arabinose [cytosol] => Undecaprenyl phosphate-4-amino-4-deoxy-L-arabinose [periplasm]